MapMan bin: Nucleotide metabolism > pyrimidines > de novo biosynthesis > carbamoyl phosphate synthetase heterodimer
Species: Ananas comosus
Database: MapMan bin assignment (PLAZA 5.0)
Identifier: 6.2.1.1
Parent bin: Nucleotide metabolism > pyrimidines > de novo biosynthesis
Child terms with annotated genes: Nucleotide metabolism > pyrimidines > de novo biosynthesis > carbamoyl phosphate synthetase heterodimer > large subunit (1); Nucleotide metabolism > pyrimidines > de novo biosynthesis > carbamoyl phosphate synthetase heterodimer > small subunit (3)

Nucleotide metabolism > pyrimidines > de novo biosynthesis > carbamoyl phosphate synthetase heterodimer > large subunit (1):
LOC109722189

Nucleotide metabolism > pyrimidines > de novo biosynthesis > carbamoyl phosphate synthetase heterodimer > small subunit (3):
- Aco007091
- Aco010178
- Aco027278
